Integrin signaling - Phyllopteryx taeniolatus (common seadragon)
KEGG pathway ptao04518
Organism: Phyllopteryx taeniolatus (common seadragon) (Eukaryotes > Animals > Fishes > other Teleostei)
Projected from a reference pathway through KEGG orthologs, so not all of it need apply to this organism.

## Interactions and regulation (reference wiring, genes placed by orthology)
* Key: -> activation, -| inhibition, => induced expression, =| repressed expression, --- binding, -+- dissociation, ..> indirect effect, -/- lost interaction, ... state change.
* lamc3 group (lamc3, lama2, lama1, lama5, lama4, lamb1a, lamb2l, lamb2, lamc1, lamc2, 133488463 [LAMA3_5], 133471865 [LAMB1], 133483227 [LAMB3]) -> the complex of itgb1a/133488559 [ITGB1] + itga3b/133466481 [ITGA3]
* cdc14ab -> the complex of itga9 + itgb1a/133488559 [ITGB1]
* fn1b/fn1a -> the complex of itgb1a/133488559 [ITGB1] + itga5/133483525 [ITGA5]
* fn1b/fn1a -> the complex of itgav + itgb1a/133488559 [ITGB1]
* col1a1a group (col1a1a, col1a1b, col1a2, col2a1b, col4a6, col4a5, col4a3, col4a4, col4a2, col4a1, col6a4a, col6a1, col6a2, col9a2, col9a1a, col9a1b, col9a3, 133488044 [COL2A], 133488776 [COL4A], 133488777 [COL4A], 133486415 [COL6A], 133486751 [COL6A], 133470797 [COL9A]) -> the complex of itgb1a/133488559 [ITGB1] + itga1
* lamc3 group -> the complex of itgb1a/133488559 [ITGB1] + itga1
* col1a1a group -> the complex of itga2.2 + itgb1a/133488559 [ITGB1]
* lamc3 group -> the complex of itga2.2 + itgb1a/133488559 [ITGB1]
* reln -> the complex of itgb1a/133488559 [ITGB1] + itga3b/133466481 [ITGA3]
* thbs4b group (thbs4b, thbs4a, comp, thbs2a, thbs3a, thbs1b, 133469661 [THBS2S], 133487979 [THBS1]) -> the complex of itgb1a/133488559 [ITGB1] + itga3b/133466481 [ITGA3]
* lamc3 group -> the complex of itgb1a/133488559 [ITGB1] + itga6a/133488664 [ITGA6]
* tncb group (tncb, tnxba, tnr, tnn, 133490342 [TN]) -> the complex of itga9 + itgb1a/133488559 [ITGB1]
* cdc14ab -> the complex of itgb1a/133488559 [ITGB1] + itga4
* 133476313 [C3] -> the complex of 133469688 [ITGAM] + itgb2
* fga/fgb/fgg -> the complex of 133469688 [ITGAM] + itgb2
* fn1b/fn1a -> the complex of itga8 + itgb1a/133488559 [ITGB1]
* vtna -> the complex of itga8 + itgb1a/133488559 [ITGB1]
* tncb group -> the complex of itga8 + itgb1a/133488559 [ITGB1]
* fbn1 -> the complex of itgb1a/133488559 [ITGB1] + itga5/133483525 [ITGA5]
* thbs4b group -> the complex of itgb1a/133488559 [ITGB1] + itga5/133483525 [ITGA5]
* vtna -> the complex of itgav + itgb1a/133488559 [ITGB1]
* vtna -> the complex of itgav + itgb3b/133465897 [ITGB3]
* fn1b/fn1a -> the complex of itgav + itgb3b/133465897 [ITGB3]
* vwf -> the complex of itgav + itgb3b/133465897 [ITGB3]
* col1a1a group -> the complex of itga10 + itgb1a/133488559 [ITGB1]
* col1a1a group -> the complex of itga11a/133478707 [ITGA11] + itgb1a/133488559 [ITGB1]
* lamc3 group -> the complex of itgb1a/133488559 [ITGB1] + itga7
* lamc3 group -> the complex of itga6a/133488664 [ITGA6] + itgb4
* fn1b/fn1a -> itga4
* fn1b/fn1a -> the complex of itgb1a/133488559 [ITGB1] + itga4
* thbs4b group -> the complex of itgb1a/133488559 [ITGB1] + itga4
* cdc14ab -> itga4
* 133476313 [C3] -> itgb2
* fga/fgb/fgg -> itgb2
* cdc14ab -> itgb2
* fga/fgb/fgg -> itgb2
* the complex of npnta + frem1a group (frem1a, frem1b, frem2b, 133467449 [FREM1_2]) + fras1 -> the complex of itga8 + itgb1a/133488559 [ITGB1]
* fn1b/fn1a -> itgb3b/133465897 [ITGB3]
* vwf -> itgb3b/133465897 [ITGB3]
* thbs4b group -> itgb3b/133465897 [ITGB3]
* fga/fgb/fgg -> itgb3b/133465897 [ITGB3]
* thbs4b group -> the complex of itgav + itgb3b/133465897 [ITGB3]
* vtna -> the complex of itgav + itgb5
* fga/fgb/fgg -> the complex of itgav + itgb3b/133465897 [ITGB3]
* tgfb1a -> the complex of itgav + itgb5
* fn1b/fn1a -> itgb2
* vtna -> itgb3b/133465897 [ITGB3]
* fn1b/fn1a -> the complex of itgb6 + itgav
* tncb group -> the complex of itgb6 + itgav
* fn1b/fn1a -> the complex of itgb8 + itgav
* tgfb1a -> the complex of itgb6 + itgav
* tgfb1a -> the complex of itgb8 + itgav
* col1a1b group (lamc3, col1a1a, col1a1b, col1a2, col2a1b, col4a6, col4a5, col4a3, col4a4, col4a2, col4a1, col6a4a, col6a1, col6a2, col9a2, col9a1a, col9a1b, col9a3, thbs4b, thbs4a, comp, thbs2a, thbs3a, frem1a, frem1b, frem2b, fbn1, fga, fgb, fgg, fn1b, fn1a, npnta, lama2, lama1, tncb, tnxba, tnr, tnn, lama5, lama4, lamb1a, lamb2l, lamb2, lamc1, lamc2, reln, tgfb1a, thbs1b, cdc14ab, vtna, vwf, fras1, cdh1, 133488044 [COL2A], 133488776 [COL4A], 133488777 [COL4A], 133486415 [COL6A], 133486751 [COL6A], 133470797 [COL9A], 133469661 [THBS2S], 133467449 [FREM1_2], 133490342 [TN], 133488463 [LAMA3_5], 133471865 [LAMB1], 133483227 [LAMB3], 133487979 [THBS1], 133476313 [C3], 133477844 [CDH1]) -> the complex of itgb1a group (itgb1a, itgb2, itgb3b, itgb4, itgb5, itgb6, itgb8, 133488559 [ITGB1], 133465897 [ITGB3]) + itga11a group (itga11a, itga6a, itga1, itga2.2, itga3b, itga4, itga5, itga7, itga9, zmp:0000001082, itgav, itga10, itga8, 133478707 [ITGA11], 133488664 [ITGA6], 133466481 [ITGA3], 133483525 [ITGA5], 133469688 [ITGAM])
* the complex of itgb1a group + itga11a group -> flna/flnba; tln1/tln2a/tln2b; 133469200 [VCL]/133486191 [VCL]; pxnb/133483214 [PXN]; actn4/actn1; fermt2/fermt1/fermt3b; the complex of parvaa/parvb/parvg + lims1/133486349 [LIMS1_2] + 133467408 [ILK]/133481932 [ILK]; ptk2aa/133479796 [PTK2]; src/133483627 [SRC]
* pxnb/133483214 [PXN] -> actb2/actb1/133475799 [ACTB_G1]
* 133469200 [VCL]/133486191 [VCL] -> actb2/actb1/133475799 [ACTB_G1]
* tln1/tln2a/tln2b -> actb2/actb1/133475799 [ACTB_G1]
* flna/flnba -> actb2/actb1/133475799 [ACTB_G1]
* the complex of parvaa/parvb/parvg + lims1/133486349 [LIMS1_2] + 133467408 [ILK]/133481932 [ILK] -> actb2/actb1/133475799 [ACTB_G1]; arhgef6
* arhgef6 -> 133466372 [RAC1] group (133466372 [RAC1], 133469308 [RAC1], 133476693 [RAC2], 133469626 [RAC3]); cdc42l group (cdc42l, 133471519 [CDC42], 133477984 [CDC42], 133483015 [CDC42])
* cdc42l group -> actb2/actb1/133475799 [ACTB_G1] (indirect effect)
* 133466372 [RAC1] group -> actb2/actb1/133475799 [ACTB_G1] (indirect effect)
* actn4/actn1 -> actb2/actb1/133475799 [ACTB_G1]
* src/133483627 [SRC] -> pik3r2 group (pik3r2, pik3r1, pik3ca, pik3cb, pik3cd, 133475742 [PIK3R1_2_3], 133480513 [PIK3R1_2_3], 133488429 [PIK3R1_2_3], zgc:158659, 133488681 [PIK3CA_B_D])
* pik3r2 group -> akt3b group (akt3b, akt2, akt3a, akt1) (indirect effect)
* akt3b group -> mtor (phosphorylation)
* ptk2aa/133479796 [PTK2] -> pik3r2 group
* 133467408 [ILK]/133481932 [ILK] -| gsk3ba (phosphorylation)
* 133467408 [ILK]/133481932 [ILK] -> akt3b group (phosphorylation)
* gsk3ba -| ctnnb1/133470771 [CTNNB1] (phosphorylation)
* ctnnb1/133470771 [CTNNB1] -> ccndx/ccnd2a/133471835 [CCND2] (indirect effect)
* egf group (egf, vegfd, hgfa, hgfb, igf1, igf3, pdgfab, pdgfba, pgfb, pdgfd, pdgfc, vegfab, vegfaa, vegfba, 133473425 [VEGFC_D], 133477294 [PDGFA]) -> egfra group (egfra, erbb2, flt1, kdrl, flt4, igf1rb, igf1ra, kdr, met, pdgfra, pdgfrb, 133470267 [EGFR], 133467039 [PDGFRB])

## Genes
* zgc:158659 (133472337): phosphatidylinositol 4,5-bisphosphate 3-kinase catalytic subunit alpha isoform isoform X1 [K00922; EC 2.7.1.153]
* pik3ca (133480430): phosphatidylinositol 4,5-bisphosphate 3-kinase catalytic subunit alpha isoform isoform X1 [K00922; EC 2.7.1.153]
* pik3cb (133481943): phosphatidylinositol 4,5-bisphosphate 3-kinase catalytic subunit beta isoform isoform X1 [K00922; EC 2.7.1.153]
* pik3cd (133482017): phosphatidylinositol 4,5-bisphosphate 3-kinase catalytic subunit delta isoform isoform X1 [K00922; EC 2.7.1.153]
* 133488681: phosphatidylinositol 4,5-bisphosphate 3-kinase catalytic subunit alpha isoform isoform X1 [K00922; EC 2.7.1.153]
* 133470771: catenin beta 1 [K02105]
* ctnnb1 (133479454): catenin beta-1 [K02105]
* 133475742: phosphatidylinositol 3-kinase regulatory subunit alpha-like isoform X1 [K02649]
* 133480513: phosphatidylinositol 3-kinase regulatory subunit gamma-like isoform X1 [K02649]
* 133488429: phosphatidylinositol 3-kinase regulatory subunit gamma-like isoform X1 [K02649]
* pik3r2 (133488628): phosphatidylinositol 3-kinase regulatory subunit beta [K02649]
* pik3r1 (133490095): phosphatidylinositol 3-kinase regulatory subunit alpha isoform X1 [K02649]
* gsk3ba (133487061): glycogen synthase kinase-3 beta isoform X1 [K03083; EC 2.7.11.26]
* vwf (133478297): von Willebrand factor isoform X1 [K03900]
* fga (133472716): fibrinogen alpha chain [K03903]
* fgb (133472727): fibrinogen beta chain [K03904]
* fgg (133476723): fibrinogen gamma chain [K03905]
* 133476313: complement C3-like isoform X1 [K03990]
* egf (133485125): pro-epidermal growth factor isoform X1 [K04357]
* pdgfab (133466036): platelet-derived growth factor alpha polypeptide b [K04359]
* 133477294: platelet-derived growth factor subunit A [K04359]
* 133470267: melanoma receptor tyrosine-protein kinase-like isoform X1 [K04361; EC 2.7.10.1]
* egfra (133488957): epidermal growth factor receptor isoform X1 [K04361; EC 2.7.10.1]
* pdgfra (133480405): platelet-derived growth factor receptor alpha isoform X1 [K04363; EC 2.7.10.1]
* 133466372: ras-related C3 botulinum toxin substrate 1-like [K04392]
* 133469308: ras-related C3 botulinum toxin substrate 1 [K04392]
* 133471519: cell division control protein 42 homolog [K04393]
* 133477984: cell division control protein 42 homolog isoform X1 [K04393]
* cdc42l (133479196): cell division cycle 42, like [K04393]
* 133483015: cell division control protein 42 homolog isoform X1 [K04393]
* flna (133486974): filamin-A isoform X1 [K04437]
* akt3b (133476580): RAC-gamma serine/threonine-protein kinase [K04456; EC 2.7.11.1]
* akt2 (133482790): RAC-beta serine/threonine-protein kinase isoform X1 [K04456; EC 2.7.11.1]
* akt3a (133486243): RAC-gamma serine/threonine-protein kinase isoform X1 [K04456; EC 2.7.11.1]
* akt1 (133487385): RAC-alpha serine/threonine-protein kinase isoform X1 [K04456; EC 2.7.11.1]
* thbs4b (133465043): thrombospondin-4-B [K04659]
* 133469661: thrombospondin-2-like [K04659]
* thbs4a (133475351): thrombospondin-4a [K04659]
* comp (133480613): cartilage oligomeric matrix protein isoform X1 [K04659]
* thbs2a (133485855): thrombospondin-2 isoform X1 [K04659]
* thbs3a (133487409): thrombospondin-3a isoform X1 [K04659]
* erbb2 (133468974): receptor tyrosine-protein kinase erbB-2 isoform X1 [K05083; EC 2.7.10.1]
* igf1rb (133474106): insulin-like growth factor 1b receptor isoform X1 [K05087; EC 2.7.10.1]
* igf1ra (133478285): insulin-like growth factor 1a receptor [K05087; EC 2.7.10.1]
* 133467039: platelet-derived growth factor receptor beta-like isoform X1 [K05089; EC 2.7.10.1]
* pdgfrb (133484435): platelet-derived growth factor receptor beta isoform X1 [K05089; EC 2.7.10.1]
* flt1 (133470077): vascular endothelial growth factor receptor 1 isoform X1 [K05096; EC 2.7.10.1]
* kdrl (133484726): vascular endothelial growth factor receptor kdr-like isoform X1 [K05096; EC 2.7.10.1]
* flt4 (133484316): vascular endothelial growth factor receptor 3 isoform X1 [K05097; EC 2.7.10.1]
* kdr (133481404): vascular endothelial growth factor receptor 2 isoform X1 [K05098; EC 2.7.10.1]
* met (133478154): hepatocyte growth factor receptor [K05099; EC 2.7.10.1]
* vegfab (133468282): vascular endothelial growth factor Ab isoform X1 [K05448]
* vegfaa (133479747): vascular endothelial growth factor A-A [K05448]
* vegfba (133484770): vascular endothelial growth factor A isoform X1 [K05448]
* vegfd (133467658): vascular endothelial growth factor D [K05449]
* 133473425: vascular endothelial growth factor C/D [K05449]
* pdgfd (133482593): platelet-derived growth factor D [K05450]
* pdgfc (133484834): platelet-derived growth factor C [K05450]
* igf1 (133472083): insulin-like growth factor I [K05459]
* igf3 (133486846): insulin-like growth factor 3 [K05459]
* hgfa (133472086): hepatocyte growth factor a isoform X1 [K05460]
* hgfb (133477888): hepatocyte growth factor isoform X1 [K05460]
* lamc1 (133488875): laminin subunit gamma-1 [K05635]
* 133471865: laminin, beta 1 [K05636]
* lamb1a (133477824): laminin subunit beta-1a isoform X1 [K05636]
* lama2 (133468023): laminin subunit alpha-2 isoform X1 [K05637]
* lama1 (133470238): laminin subunit alpha-1 isoform X1 [K05637]
* 133477844: cadherin 1, type 1, E-cadherin [K05689]
* cdh1 (133485382): cadherin 1, type 1, E-cadherin [K05689]
* actb2 (133465554): actin, cytoplasmic 2 [K05692]
* 133475799: actin, cytoplasmic 1-like isoform X1 [K05692]
* actb1 (133476643): actin, cytoplasmic 1 [K05692]
* actn4 (133482411): alpha-actinin-4 isoform X1 [K05699]
* actn1 (133487473): alpha-actinin-1 isoform X1 [K05699]
* 133469200: vinculin isoform X1 [K05700]
* 133486191: vinculin-like isoform X1 [K05700]
* 133483627: proto-oncogene tyrosine-protein kinase Src-like isoform X1 [K05704; EC 2.7.10.2]
* src (133485868): proto-oncogene tyrosine-protein kinase Src isoform X1 [K05704; EC 2.7.10.2]
* fn1b (133467879): fibronectin 1b isoform X1 [K05717]
* fn1a (133486503): fibronectin 1a [K05717]
* zmp:0000001082 (133477456): integrin alpha-D [K05718]
* itgb1a (133470307): integrin beta-1a isoform X1 [K05719]
* 133488559: integrin beta-1-like [K05719]
* ptk2aa (133471543): protein tyrosine kinase 2aa isoform X1 [K05725; EC 2.7.10.2]
* 133479796: focal adhesion kinase 1-like isoform X1 [K05725; EC 2.7.10.2]
* arhgef6 (133484975): rho guanine nucleotide exchange factor 6 isoform X1 [K05729]
* pxnb (133474649): mucin-2 isoform X1 [K05760]
* 133483214: paxillin [K05760]
* col1a1a (133465493): collagen, type I, alpha 1a [K06236]
* col1a1b (133469711): collagen, type I, alpha 1b [K06236]
* col1a2 (133470636): collagen alpha-2(I) chain [K06236]
* col4a6 (133472785): collagen alpha-6(IV) chain isoform X1 [K06237]
* col4a5 (133472786): collagen alpha-5(IV) chain [K06237]
* col4a3 (133481999): collagen alpha-5(IV) chain isoform X1 [K06237]
* col4a4 (133482001): collagen alpha-4(IV) chain [K06237]
* col4a2 (133486622): collagen alpha-2(IV) chain isoform X1 [K06237]
* col4a1 (133486623): collagen alpha-1(IV) chain [K06237]
* 133488776: collagen alpha-4(IV) chain-like [K06237]
* 133488777: collagen alpha-5(IV) chain-like [K06237]
* col6a4a (133479020): collagen alpha-6(VI) chain isoform X1 [K06238]
* 133486415: collagen alpha-3(VI) chain-like isoform X1 [K06238]
* 133486751: collagen alpha-2(VI) chain-like isoform X1 [K06238]
* col6a1 (133488632): collagen alpha-1(VI) chain [K06238]
* col6a2 (133488931): collagen alpha-2(VI) chain isoform X1 [K06238]
* lama5 (133474121): laminin subunit alpha-5 isoform X1 [K06240]
* 133488463: laminin, alpha 3/5 [K06240]
* lama4 (133468658): laminin subunit alpha-4 isoform X1 [K06241]
* lamb2l (133474287): laminin subunit beta-2 [K06243]
* lamb2 (133481475): laminin subunit beta-2 isoform X1 [K06243]
* 133483227: laminin, beta 3 [K06244]
* lamc2 (133488879): laminin subunit gamma-2 isoform X1 [K06246]
* lamc3 (133490229): laminin subunit gamma-3 [K06247]
* reln (133478608): reelin isoform X1 [K06249; EC 3.4.21.-]
* vtna (133482768): vitronectin a [K06251]
* tncb (133474594): tenascin isoform X1 [K06252]
* tnxba (133480010): serine-rich adhesin for platelets [K06252]
* tnr (133489160): tenascin-R isoform X1 [K06252]
* tnn (133489321): tenascin-N [K06252]
* 133490342: tenascin [K06252]
* tln1 (133465090): talin-1 isoform X1 [K06271]
* tln2a (133474267): talin-2a isoform X1 [K06271]
* tln2b (133478376): talin-2 isoform X1 [K06271]
* 133467408: integrin-linked protein kinase-like [K06272; EC 2.7.11.1]
* 133481932: integrin-linked protein kinase isoform X1 [K06272; EC 2.7.11.1]
* parvaa (133477861): parvin, alpha a [K06275]
* parvb (133478073): beta-parvin isoform X1 [K06275]
* parvg (133478074): gamma-parvin [K06275]
* 133469688: integrin alpha-M-like isoform X1 [K06461]
* itgb2 (133486559): integrin beta-2 isoform X1 [K06464]
* itga1 (133490357): integrin alpha-1 isoform X1 [K06480]
* itga2.2 (133475108): integrin alpha-2 [K06481]
* 133466481: integrin alpha-3-like isoform X1 [K06482]
* itga3b (133468928): integrin alpha-3b [K06482]
* itga4 (133486640): integrin alpha-4 isoform X1 [K06483]
* 133483525: integrin alpha-5-like isoform X1 [K06484]
* itga5 (133485663): integrin alpha-5 isoform X1 [K06484]
* itga6a (133486885): integrin alpha-6 isoform X1 [K06485]
* 133488664: integrin alpha-6-like isoform X1 [K06485]
* itgav (133486352): integrin alpha-V isoform X1 [K06487]
* 133465897: integrin beta-3-like isoform X1 [K06493]
* itgb3b (133469491): integrin beta-3b [K06493]
* itgb4 (133469086): integrin beta-4 isoform X1 [K06525]
* cdc14ab (133480324): vascular cell adhesion molecule 1 [K06527]
* itga7 (133483179): integrin alpha-7 isoform X1 [K06583]
* itga8 (133479204): integrin alpha-8 isoform X1 [K06584]
* itga9 (133485756): integrin alpha-9 [K06585]
* itga10 (133479436): integrin alpha-10 isoform X1 [K06586]
* itga11a (133471232): integrin alpha-11a isoform X1 [K06587]
* 133478707: integrin alpha 11 [K06587]
* itgb5 (133486482): integrin beta-5 isoform X1 [K06588]
* itgb6 (133467932): integrin beta-6 [K06589]
* itgb8 (133470736): integrin beta-8 isoform X1 [K06591]
* npnta (133476837): nephronectin [K06824]
* fbn1 (133467102): fibrillin-1 [K06825]
* mtor (133475003): serine/threonine-protein kinase mTOR isoform X1 [K07203; EC 2.7.11.1]
* 133476693: Ras-related C3 botulinum toxin substrate 2 [K07860]
* 133469626: Ras-related C3 botulinum toxin substrate 3 [K07861]
* 133470797: collagen type IX alpha [K08131]
* col9a2 (133471247): collagen alpha-2(IX) chain [K08131]
* col9a1a (133476618): collagen, type IX, alpha 1a isoform X1 [K08131]
* col9a1b (133486078): collagen, type IX, alpha 1b [K08131]
* col9a3 (133487799): collagen alpha-3(IX) chain [K08131]
* ccndx (133466608): cyclin Dx [K10151]
* 133471835: G1/S-specific cyclin-D2 [K10151]
* ccnd2a (133478671): G1/S-specific cyclin-D2a isoform X1 [K10151]
* tgfb1a (133482292): transforming growth factor, beta 1a [K13375]
* thbs1b (133468541): thrombospondin-1 [K16857]
* 133487979: thrombospondin-1-like [K16857]
* pgfb (133488236): vascular endothelial growth factor A [K16859]
* fermt1 (133468260): kindlin 1 [K17082]
* fermt2 (133487644): kindlin 2 [K17083]
* fermt3b (133484400): fermitin family homolog 3b [K17084]
* pdgfba (133476822): platelet-derived growth factor beta polypeptide a isoform X1 [K17386]
* col2a1b (133483674): collagen, type II, alpha 1b isoform X1 [K19719]
* 133488044: collagen type II alpha [K19719]
* lims1 (133472341): LIM and senescent cell antigen-like-containing domain protein 1/2 [K23354]
* 133486349: LIM and senescent cell antigen-like-containing domain protein 1/2 [K23354]
* fras1 (133474823): extracelluar matrix protein FRAS1 [K23379]
* 133467449: FRAS1-related extracelluar matrix protein 1/2 [K23380]
* frem1a (133472853): FRAS1-related extracelluar matrix protein 1/2 [K23380]
* frem1b (133481258): FRAS1-related extracelluar matrix protein 1/2 [K23380]
* frem2b (133482317): FRAS1-related extracelluar matrix protein 1/2 [K23380]
* flnba (133483552): filamin-B isoform X1 [K27392]
